Organism: Anaerocolumna cellulosilytica SN021, genome GCF_014218335.1 (Clostridia); 8 of 12 orthologous groups of one pathway present.

- ribA, GTP cyclohydrolase II (COG0807; EC 3.5.4.25): acsn021_RS03705 (WP_184095548.1, 399 aa)
- RibD1, Diaminohydroxyphosphoribosylaminopyrimidine deaminase (COG0117; EC 3.5.4.26): acsn021_RS03715 (WP_184095552.1, 367 aa)
- RibD2, 5-amino-6-(5-phosphoribosylamino)uracil reductase (COG1985; EC 1.1.1.193): acsn021_RS03715 (WP_184095552.1, 367 aa)
- RibB, 3,4-dihydroxy-2-butanone 4-phosphate synthase (COG0108; EC 4.1.99.12): acsn021_RS03705 (WP_184095548.1, 399 aa)
- RibE, 6,7-dimethyl-8-ribityllumazine synthase (COG0054; EC 2.5.1.78): acsn021_RS03700 (WP_184095546.1, 161 aa)
- RibC, Riboflavin synthase (COG0307; EC 2.5.1.9): acsn021_RS03710 (WP_184095550.1, 209 aa)
- RibF1, FAD synthase (COG0196; EC 2.7.7.2): acsn021_RS13770 (WP_184095923.1, 308 aa)
- RibL, FAD synthase (COG0615; EC 2.7.7.2): acsn021_RS19220 (WP_184093154.1, 132 aa)
Not found in this genome: gch3 (COG2429), ArfB (COG1402), RibCA (COG1731), RifK (COG1339)

Pathway or system: Riboflavin/FAD biosynthesis.
